Pathway: Starch and sucrose metabolism - Lynx rufus (bobcat)
KEGG pathway lruf00500
Organism: Lynx rufus (bobcat) (Eukaryotes > Animals > Mammals > Carnivora)
The steps and any description are KEGG's general ones. This genome's genes are matched to them by orthology.
Class: Metabolism > Carbohydrate metabolism

## Glycogen biosynthesis, glucose-1P => glycogen/starch (module M00854, complete in this genome)
1) D-Glucose 1-phosphate => UDP-glucose. UTP + D-Glucose 1-phosphate <=> Diphosphate + UDP-glucose (R00289, EC 2.7.7.9). Catalysed by UTP--glucose-1-phosphate uridylyltransferase: UGP2 (124504242).
2) UDP-glucose => Amylose. UDP-glucose + Amylose <=> UDP + Amylose (R00292, EC 2.4.1.11). Catalysed by glycogen synthase: GYS2 (124502618), GYS1 (124510925); glycogenin: GYG2 (124509324), GYG1 (124526188).
3) From the substrate of step 1: D-Glucose 1-phosphate => ADP-glucose. Reaction R00948. No gene is listed for this step.
4) ADP-glucose => Amylose. Reaction R02421. No gene is listed for this step.
5) Amylose <=> Starch (R02110, EC 2.4.1.18). Catalysed by 1,4-alpha-glucan branching enzyme: GBE1 (124526406).

## Glycogen degradation, glycogen => glucose-6P (module M00855, complete in this genome)
1) Starch => D-Glucose 1-phosphate. Starch + Orthophosphate <=> Amylose + D-Glucose 1-phosphate (R02111, EC 2.4.1.1). Catalysed by glycogen phosphorylase: PYGB (124503091), PYGM (124504873), PYGL (124512201); glycogen debranching enzyme: AGL (124515294).
2) D-Glucose 1-phosphate <=> D-Glucose 6-phosphate (R08639, EC 5.4.2.2). Catalysed by phosphoglucomutase: PGM1 (124516017).

## Further reactions
- D-Glucose => D-Glucose 6-phosphate. ATP + D-Glucose <=> ADP + D-Glucose 6-phosphate (R00299, EC 2.7.1.1, 2.7.1.2). Catalysed by hexokinase: HK2 (124503380), HKDC1 (124505861), HK1 (124506865), HK3 (124520100); glucokinase: GCK (124524269).
- D-Glucose 6-phosphate => D-Glucose. D-Glucose 6-phosphate + H2O <=> D-Glucose + Orthophosphate (R00303, EC 3.1.3.9). Catalysed by glucose-6-phosphatase: G6PC2 (124514520), G6PC3 (124522084), G6PC1 (124522255).
- alpha,alpha-Trehalose => D-Glucose. alpha,alpha-Trehalose + H2O <=> 2 D-Glucose (R00010, EC 3.2.1.28). Catalysed by alpha,alpha-trehalase: TREH (124505870).
- D-Glucose 6-phosphate <=> D-Fructose 6-phosphate (R00771, EC 5.3.1.9). Catalysed by glucose-6-phosphate isomerase: GPI (124511256).
- D-Glucose 1-phosphate => alpha-D-Glucose 1,6-bisphosphate. 3-Phospho-D-glyceroyl phosphate + D-Glucose 1-phosphate <=> 3-Phospho-D-glycerate + alpha-D-Glucose 1,6-bisphosphate (R01660, EC 2.7.1.106). Catalysed by glucose-1,6-bisphosphate synthase: PGM2L1 (124504677).
- Cellobiose => D-Glucose. Cellobiose + H2O <=> 2 D-Glucose (R00306, EC 3.2.1.21). Catalysed by beta-glucosidase: 124520881.
- Cellodextrin => Cellobiose + D-Glucose. Cellodextrin + (n-2) H2O <=> (n-2) D-Glucose + Cellobiose (R02887, EC 3.2.1.21). Catalysed by beta-glucosidase: 124520881.
- Starch => D-Glucose. Starch + H2O <=> D-Glucose + Starch (R01790, EC 3.2.1.3). Catalysed by maltase-glucoamylase: MGAM2 (124523313), MGAM (124523314).
- Starch <=> Dextrin + Maltose (R02112, EC 3.2.1.1). Catalysed by alpha-amylase: AMY2B (124514768).
- Maltose => D-Glucose. Maltose + H2O <=> 2 D-Glucose (R00028, EC 3.2.1.20). Catalysed by maltase-glucoamylase: MGAM2, MGAM; lysosomal alpha-glucosidase: GAA (124522531); neutral alpha-glucosidase C: GANC (124508677).
- Dextrin => D-Glucose. Dextrin + H2O <=> D-Glucose + Dextrin (R01791, EC 3.2.1.10, 3.2.1.3). Catalysed by sucrase-isomaltase: SI (124526713); maltase-glucoamylase: MGAM2, MGAM.
- Maltodextrin => Maltose. Maltodextrin + H2O <=> Maltose (R11262, EC 3.2.1.1). Catalysed by alpha-amylase: AMY2B.
- UDP-glucose => D-Glucose 1-phosphate. UDP-glucose + H2O <=> UMP + D-Glucose 1-phosphate (R00287, EC 3.6.1.9). Catalysed by ectonucleotide pyrophosphatase/phosphodiesterase family member 1/3: ENPP3 (124528991), ENPP1 (124529023).
- Sucrose => D-Glucose + D-Fructose. Sucrose + H2O <=> D-Fructose + D-Glucose (R00801, EC 3.2.1.10, 3.2.1.20, 3.2.1.48). Catalysed by sucrase-isomaltase: SI; maltase-glucoamylase: MGAM2, MGAM; lysosomal alpha-glucosidase: GAA; neutral alpha-glucosidase C: GANC.
- D-Fructose => D-Fructose 6-phosphate. ATP + D-Fructose <=> ADP + D-Fructose 6-phosphate (R00760, EC 2.7.1.1). Catalysed by hexokinase: HK2, HKDC1, HK1, HK3.
- Isomaltose => D-Glucose. Isomaltose + H2O <=> alpha-D-Glucose + D-Glucose (R01718, EC 3.2.1.10). Catalysed by sucrase-isomaltase: SI.
- beta-D-Glucoside => D-Glucose. beta-D-Glucoside + H2O <=> D-Glucose + ROH (R03527, EC 3.2.1.21). Catalysed by beta-glucosidase: 124520881.

## Other genes on the map
- PGM2 (124520184): phosphoglucomutase / phosphopentomutase [K15779; EC 5.4.2.2, 5.4.2.7]

## Compounds on the reference map, across all species
UDP-glucose; D-Glucose; D-Fructose 6-phosphate; Sucrose; D-Glucose 6-phosphate; D-Fructose; D-Glucose 1-phosphate; Cellobiose; Maltose; Isomaltose; Starch; Dextran; GDP-glucose; ADP-glucose; CDP-glucose; beta-D-Glucose 1-phosphate; alpha,alpha'-Trehalose 6-phosphate; Amylose; Dextrin; Cellulose; beta-D-Glucoside; 1,3-beta-D-Glucan; Cyclomaltodextrin; alpha,alpha-Trehalose; alpha-D-Glucose 1,6-bisphosphate; Levanbiose; Cellodextrin; Maltodextrin; Sucrose 6'-phosphate; Maltose 6'-phosphate; (2,1-beta-D-Fructosyl)n; 6-Phospho-beta-D-glucosyl-(1,4)-D-glucose; 3-Ketosucrose; Levan; 1-alpha-D-[(1->4)-alpha-D-Glucosyl](n-1)-alpha-D-glucopyranoside; Sucrose 6-phosphate; alpha-Maltose 1-phosphate

## Modules complete in this genome
- Glycogen degradation, glycogen => glucose-6P (M00855)
- Glycogen biosynthesis, glucose-1P => glycogen/starch (M00854)

## Related pathways
- Glycolysis / Gluconeogenesis; Amino sugar and nucleotide sugar metabolism
